A KEGG organism pathway
Organism: Corynebacterium pseudodiphtheriticum (Prokaryotes > Bacteria > Actinomycetota > Corynebacterium)
Genes are placed on KEGG's reference pathway by orthology. The organism may not use every step.
Only part of this genome's gene assignments is listed here.

## Reaction sequence 1
1. alpha-D-Glucose => alpha-D-Glucose 6-phosphate. ATP + alpha-D-Glucose <=> ADP + alpha-D-Glucose 6-phosphate (R01786, EC 2.7.1.2). Catalysed by glucokinase: L9H27_06800, L9H27_07215. Alternatively: Polyphosphate + alpha-D-Glucose <=> Polyphosphate + alpha-D-Glucose 6-phosphate (R02189, EC 2.7.1.63). Catalysed by polyphosphate glucokinase: L9H27_06045.
2. alpha-D-Glucose 6-phosphate <=> D-Fructose 6-phosphate (R13199, EC 5.3.1.9). Catalysed by glucose-6-phosphate isomerase: pgi (L9H27_03390).
3. D-Fructose 6-phosphate => D-Fructose 1,6-bisphosphate. ATP + D-Fructose 6-phosphate <=> ADP + D-Fructose 1,6-bisphosphate (R00756, EC 2.7.1.11). Catalysed by ATP-dependent phosphofructokinase / diphosphate-dependent phosphofructokinase: L9H27_04525.
4. D-Fructose 1,6-bisphosphate <=> Glycerone phosphate + D-Glyceraldehyde 3-phosphate (R01068, EC 4.1.2.13). Catalysed by fructose-bisphosphate aldolase, class II: fbaA (L9H27_01540).
5. Glycerone phosphate <=> D-Glyceraldehyde 3-phosphate. D-Glyceraldehyde 3-phosphate <=> Glycerone phosphate (R01015, EC 5.3.1.1). Catalysed by triosephosphate isomerase (TIM): tpiA (L9H27_05575).
6. D-Glyceraldehyde 3-phosphate <=> 3-Phospho-D-glyceroyl phosphate. D-Glyceraldehyde 3-phosphate + Orthophosphate + NAD+ <=> 3-Phospho-D-glyceroyl phosphate + NADH + H+ (R01061, EC 1.2.1.12). Catalysed by glyceraldehyde 3-phosphate dehydrogenase (phosphorylating): L9H27_03710, gap (L9H27_05585).
7. 3-Phospho-D-glyceroyl phosphate <=> 3-Phospho-D-glycerate. ATP + 3-Phospho-D-glycerate <=> ADP + 3-Phospho-D-glyceroyl phosphate (R01512, EC 2.7.2.3). Catalysed by phosphoglycerate kinase: L9H27_05580.
8. 3-Phospho-D-glycerate <=> 2-Phospho-D-glycerate. 2-Phospho-D-glycerate <=> 3-Phospho-D-glycerate (R01518, EC 5.4.2.11). Catalysed by 2,3-bisphosphoglycerate-dependent phosphoglycerate mutase: L9H27_09150.
9. 2-Phospho-D-glycerate <=> Phosphoenolpyruvate. 2-Phospho-D-glycerate <=> Phosphoenolpyruvate + H2O (R00658, EC 4.2.1.11). Catalysed by enolase 1/2/3: eno (L9H27_03820).
10. Phosphoenolpyruvate => Pyruvate. ATP + Pyruvate <=> ADP + Phosphoenolpyruvate (R00200, EC 2.7.1.40). Catalysed by pyruvate kinase: pyk (L9H27_06670).

## Reaction sequence 2
1. Oxaloacetate => Phosphoenolpyruvate. GTP + Oxaloacetate <=> GDP + Phosphoenolpyruvate + CO2 (R00431, EC 4.1.1.32). Catalysed by phosphoenolpyruvate carboxykinase (GTP): L9H27_09640. Alternatively: ITP + Oxaloacetate <=> IDP + Phosphoenolpyruvate + CO2 (R00726, EC 4.1.1.32). Catalysed by phosphoenolpyruvate carboxykinase (GTP): L9H27_09640.
2. Phosphoenolpyruvate <=> 2-Phospho-D-glycerate. Reaction R00658 (eno), as in step 9 of reaction sequence 1.
3. 2-Phospho-D-glycerate <=> 3-Phospho-D-glycerate. Reaction R01518 (L9H27_09150), as in step 8 of reaction sequence 1.
4. 3-Phospho-D-glycerate <=> 3-Phospho-D-glyceroyl phosphate. Reaction R01512 (L9H27_05580), as in step 7 of reaction sequence 1.
5. 3-Phospho-D-glyceroyl phosphate <=> D-Glyceraldehyde 3-phosphate. Reaction R01061 (L9H27_03710, gap), as in step 6 of reaction sequence 1.
6. D-Glyceraldehyde 3-phosphate <=> Glycerone phosphate. Reaction R01015 (tpiA), as in step 5 of reaction sequence 1.
7. Glycerone phosphate + D-Glyceraldehyde 3-phosphate <=> D-Fructose 1,6-bisphosphate. Reaction R01068 (fbaA), as in step 4 of reaction sequence 1.
8. D-Fructose 1,6-bisphosphate => D-Fructose 6-phosphate. D-Fructose 1,6-bisphosphate + H2O <=> D-Fructose 6-phosphate + Orthophosphate (R00762, EC 3.1.3.11). Catalysed by fructose-1,6-bisphosphatase II: glpX (L9H27_03980).

## Reaction sequence 3
1. Pyruvate + Thiamin diphosphate => 2-(alpha-Hydroxyethyl)thiamine diphosphate. Pyruvate + Thiamin diphosphate <=> 2-(alpha-Hydroxyethyl)thiamine diphosphate + CO2 (R00014, EC 1.2.4.1). Catalysed by pyruvate dehydrogenase E1 component: aceE (L9H27_07585).
2. 2-(alpha-Hydroxyethyl)thiamine diphosphate + Enzyme N6-(lipoyl)lysine <=> [Dihydrolipoyllysine-residue acetyltransferase] S-acetyldihydrolipoyllysine + Thiamin diphosphate (R03270, EC 1.2.4.1). Catalysed by pyruvate dehydrogenase E1 component: aceE.
3. [Dihydrolipoyllysine-residue acetyltransferase] S-acetyldihydrolipoyllysine <=> Acetyl-CoA + Enzyme N6-(dihydrolipoyl)lysine. Acetyl-CoA + Enzyme N6-(dihydrolipoyl)lysine <=> CoA + [Dihydrolipoyllysine-residue acetyltransferase] S-acetyldihydrolipoyllysine (R02569, EC 2.3.1.12). Catalysed by pyruvate dehydrogenase E2 component (dihydrolipoyllysine-residue acetyltransferase): sucB (L9H27_07295).
  Alternative to steps 1-3: Pyruvate => Acetyl-CoA. Pyruvate + CoA + NAD+ <=> Acetyl-CoA + CO2 + NADH + H+ (R00209, EC 1.2.1.104). Catalysed by pyruvate dehydrogenase E1 component: aceE; dihydrolipoyl dehydrogenase: lpdA (L9H27_09255); pyruvate dehydrogenase E2 component (dihydrolipoyllysine-residue acetyltransferase): sucB.
4. Enzyme N6-(dihydrolipoyl)lysine <=> Enzyme N6-(lipoyl)lysine. Enzyme N6-(dihydrolipoyl)lysine + NAD+ <=> Enzyme N6-(lipoyl)lysine + NADH + H+ (R07618, EC 1.8.1.4). Catalysed by dihydrolipoyl dehydrogenase: lpdA.

## Further reactions
  alpha-D-Glucose <=> beta-D-Glucose (R01602, EC 5.1.3.3). Catalysed by aldose 1-epimerase: L9H27_00470.
  beta-D-Glucose => beta-D-Glucose 6-phosphate. ATP + beta-D-Glucose <=> ADP + beta-D-Glucose 6-phosphate (R01600, EC 2.7.1.2). Catalysed by glucokinase: L9H27_06800, L9H27_07215.
  beta-D-Glucose => beta-D-Glucose 6-phosphate. Polyphosphate + beta-D-Glucose <=> Polyphosphate + beta-D-Glucose 6-phosphate (R02187, EC 2.7.1.63). Catalysed by polyphosphate glucokinase: L9H27_06045.
  alpha-D-Glucose 6-phosphate <=> beta-D-Glucose 6-phosphate (R02739, EC 5.3.1.9). Catalysed by glucose-6-phosphate isomerase: pgi.
  alpha-D-Glucose 6-phosphate <=> beta-D-Fructose 6-phosphate (R02740, EC 5.3.1.9). Catalysed by glucose-6-phosphate isomerase: pgi.
  D-Fructose 6-phosphate <=> D-Fructose 1,6-bisphosphate. Diphosphate + D-Fructose 6-phosphate <=> Orthophosphate + D-Fructose 1,6-bisphosphate (R00764, EC 2.7.1.90). Catalysed by ATP-dependent phosphofructokinase / diphosphate-dependent phosphofructokinase: L9H27_04525.
  Acetaldehyde <=> Acetate. Acetaldehyde + NADP+ + H2O <=> Acetate + NADPH + H+ (R00711, EC 1.2.1.-). Catalysed by aldehyde dehydrogenase: L9H27_01480.

Name of this pathway: Glycolysis / Gluconeogenesis - Corynebacterium pseudodiphtheriticum
KEGG pathway cpsp00010
Class: Metabolism > Carbohydrate metabolism

## Modules complete in this genome
  Glycolysis, core module involving three-carbon compounds (M00002)
  Gluconeogenesis, oxaloacetate => fructose-6P (M00003)
  Glycolysis (Embden-Meyerhof pathway), glucose => pyruvate (M00001)
  Pyruvate oxidation, pyruvate => acetyl-CoA (M00307)
